293424.3 (emmamglass/bacterialvaginosis_interactions): Aminobenzoate degradation
Organism: uncultured Gardnerella sp.
3 reactions and 2 genes.
The model file names no subsystems; reactions are grouped by the subsystem or pathway that their identifiers have in BiGG, VMH, KEGG or MetaCyc, so a group may be only a fragment of its pathway.
Identifiers like lagg:B0E33_10030 are KEGG genes, often of other species, which seem to stand in for this genome's matching genes.

1. nitrosobenzene:NADP+ oxidoreductase (rxn31962_c), EC 1.7.1.-
   Nitrobenzol + NADPH + H+ <=> Nitrosobenzene + H2O + NADP  (cytosol)
   Genes: ag:AAK26512

2. hydroxylaminobenzene:NADP+ oxidoreductase (rxn32220_c), EC 1.7.1.-
   NADPH + H+ + Nitrosobenzene <=> N-Hydroxyarylamine + NADP  (cytosol)
   Genes: ag:AAK26512

3. Acylamide aminohydrolase (rxn03869_c), EC 3.5.1.4
   Benzamide + H2O => Benzoate + NH3  (cytosol)
   Genes: lagg:B0E33_10030

Genes: ag:AAK26512, lagg:B0E33_10030